A KEGG organism pathway
Organism: Microbacterium rhizosphaerae (Prokaryotes > Bacteria > Actinomycetota > Microbacterium)
Genes are placed on KEGG's reference pathway by orthology. The organism may not use every step.

[Reaction sequence 1]
1. L-Serine <=> O-Acetyl-L-serine. L-Serine + Acetyl-CoA <=> O-Acetyl-L-serine + CoA (R00586, EC 2.3.1.30). Catalysed by serine O-acetyltransferase: epsC (SM116_06740).
2. O-Acetyl-L-serine + Hydrogen sulfide => L-Cysteine. O-Acetyl-L-serine + Hydrogen sulfide <=> L-Cysteine + Acetate (R00897, EC 2.5.1.47). Catalysed by cysteine synthase: cysK (SM116_06745), cysK (SM116_06750).

[Reaction sequence 2 (genes listed for only part of it)]
1. L-Aspartate => 4-Phospho-L-aspartate. ATP + L-Aspartate <=> ADP + 4-Phospho-L-aspartate (R00480, EC 2.7.2.4). Catalysed by aspartate kinase: SM116_14205.
2. 4-Phospho-L-aspartate => L-Aspartate 4-semialdehyde. L-Aspartate 4-semialdehyde + Orthophosphate + NADP+ <=> 4-Phospho-L-aspartate + NADPH + H+ (R02291, EC 1.2.1.11). Catalysed by aspartate-semialdehyde dehydrogenase: SM116_14200.
3. L-Aspartate 4-semialdehyde <=> L-Homoserine. L-Homoserine + NAD+ <=> L-Aspartate 4-semialdehyde + NADH + H+ (R01773, EC 1.1.1.3). Catalysed by homoserine dehydrogenase: SM116_06705, SM116_15495. Alternatively: L-Homoserine + NADP+ <=> L-Aspartate 4-semialdehyde + NADPH + H+ (R01775, EC 1.1.1.3). Catalysed by homoserine dehydrogenase: SM116_06705, SM116_15495.
4. L-Homoserine <=> O-Succinyl-L-homoserine. Succinyl-CoA + L-Homoserine <=> CoA + O-Succinyl-L-homoserine (R01777, EC 2.3.1.46). Catalysed by homoserine O-acetyltransferase/O-succinyltransferase: SM116_06250.
5. O-Succinyl-L-homoserine => L-Cystathionine. Reaction R03260. No gene is listed for this step.
6. From the product of step 3: L-Homoserine => O-Phospho-L-homoserine. ATP + L-Homoserine <=> ADP + O-Phospho-L-homoserine (R01771, EC 2.7.1.39). Catalysed by homoserine kinase: thrB (SM116_06715).
7. O-Phospho-L-homoserine => L-Cystathionine. Reaction R13363. No gene is listed for this step.
8. L-Cystathionine => L-Homocysteine. L-Cystathionine + H2O <=> L-Homocysteine + Ammonia + Pyruvate (R01286, EC 4.4.1.13). Catalysed by cysteine-S-conjugate beta-lyase: SM116_10145.
9. L-Homocysteine => L-Methionine. 5-Methyltetrahydrofolate + L-Homocysteine <=> Tetrahydrofolate + L-Methionine (R00946, EC 2.1.1.13). Catalysed by 5-methyltetrahydrofolate--homocysteine methyltransferase: SM116_15725. Alternatively: 5-Methyltetrahydropteroyltri-L-glutamate + L-Homocysteine <=> Tetrahydropteroyltri-L-glutamate + L-Methionine (R04405, EC 2.1.1.14). Catalysed by 5-methyltetrahydropteroyltriglutamate--homocysteine methyltransferase: metE (SM116_07060).

[Reaction sequence 3 (genes listed for only part of it)]
1. L-Methionine => S-Adenosyl-L-methionine. Orthophosphate + Diphosphate + S-Adenosyl-L-methionine <=> ATP + L-Methionine + H2O (R00177, EC 2.5.1.6). Catalysed by S-adenosylmethionine synthetase: metK (SM116_09690).
2. S-Adenosyl-L-methionine => S-Adenosyl-L-homocysteine. S-Adenosyl-L-methionine + DNA cytosine <=> S-Adenosyl-L-homocysteine + 5-Methylcytosine in DNA (R04858, EC 2.1.1.37). Catalysed by DNA (cytosine-5)-methyltransferase 1: SM116_13320.
3. S-Adenosyl-L-homocysteine => L-Homocysteine. S-Adenosyl-L-homocysteine + H2O <=> Adenosine + L-Homocysteine (R00192, EC 3.13.2.1). Catalysed by adenosylhomocysteinase: ahcY (SM116_06005).
4. L-Serine + L-Homocysteine => L-Cystathionine. Reaction R01290. No gene is listed for this step.

[Further reactions]
Methanethiol => L-Methionine. O-Acetyl-L-homoserine + Methanethiol <=> L-Methionine + Acetate (R00651, EC 2.5.1.49). Catalysed by O-acetylhomoserine (thiol)-lyase: SM116_06270, SM116_12690.
L-Homoserine => O-Acetyl-L-homoserine. Acetyl-CoA + L-Homoserine <=> CoA + O-Acetyl-L-homoserine (R01776, EC 2.3.1.31). Catalysed by homoserine O-acetyltransferase/O-succinyltransferase: SM116_06250.
O-Acetyl-L-homoserine => L-Homocysteine. O-Acetyl-L-homoserine + Hydrogen sulfide <=> L-Homocysteine + Acetate (R01287, EC 2.5.1.49). Catalysed by O-acetylhomoserine (thiol)-lyase: SM116_06270, SM116_12690.
O-Acetyl-L-homoserine => L-Homocysteine. O-Acetyl-L-homoserine + Thiosulfate + Thioredoxin + H+ <=> L-Homocysteine + Sulfite + Thioredoxin disulfide + Acetate (R02026). Catalysed by O-acetylhomoserine (thiol)-lyase: SM116_06270, SM116_12690.
2-Oxobutanoate <=> (S)-2-Aminobutanoate. (S)-2-Aminobutanoate + 2-Oxoglutarate <=> 2-Oxobutanoate + L-Glutamate (R10991, EC 2.6.1.42). Catalysed by branched-chain amino acid aminotransferase: SM116_11135.
(S)-2-Aminobutanoate => gamma-L-Glutamyl-L-2-aminobutyrate. ATP + L-Glutamate + (S)-2-Aminobutanoate <=> ADP + Orthophosphate + gamma-L-Glutamyl-L-2-aminobutyrate (R10993, EC 6.3.2.2). Catalysed by glutamate---cysteine ligase: SM116_18250.
L-Cysteine <=> Pyruvate. L-Cysteine + H2O <=> Hydrogen sulfide + Pyruvate + Ammonia (R00782, EC 4.4.1.13). Catalysed by cysteine-S-conjugate beta-lyase: SM116_10145.
3-Sulfino-L-alanine => 3-Sulfinylpyruvate. 3-Sulfino-L-alanine + 2-Oxoglutarate <=> 3-Sulfinylpyruvate + L-Glutamate (R02619, EC 2.6.1.1). Catalysed by aspartate aminotransferase: SM116_14940.
Mercaptopyruvate => 3-Mercaptolactate. 3-Mercaptolactate + NAD+ <=> Mercaptopyruvate + NADH + H+ (R03104, EC 1.1.1.27). Catalysed by L-lactate dehydrogenase: SM116_00175, SM116_17190.
Mercaptopyruvate => Pyruvate. Mercaptopyruvate + Thioredoxin <=> Hydrogen sulfide + Pyruvate + Thioredoxin disulfide (R03105, EC 2.8.1.2). Catalysed by thiosulfate/3-mercaptopyruvate sulfurtransferase: SM116_09360, SM116_12685.
L-Cysteine <=> Mercaptopyruvate. L-Cysteine + 2-Oxoglutarate <=> Mercaptopyruvate + Glutamate (R00896, EC 2.6.1.1). Catalysed by aspartate aminotransferase: SM116_14940.
L-Cysteate <=> 3-Sulfopyruvate. L-Cysteate + 2-Oxoglutarate <=> 3-Sulfopyruvate + L-Glutamate (R02433, EC 2.6.1.1). Catalysed by aspartate aminotransferase: SM116_14940.
L-Cystine => Thiocysteine. L-Cystine + H2O <=> Pyruvate + Ammonia + Thiocysteine (R02408, EC 4.4.1.13). Catalysed by cysteine-S-conjugate beta-lyase: SM116_10145.
L-Serine => Dehydroalanine. L-Serine <=> Dehydroalanine + H2O (R00590, EC 4.3.1.17). Catalysed by L-serine dehydratase: SM116_16090.
O-Phospho-L-serine <=> 3-Phosphonooxypyruvate. O-Phospho-L-serine + 2-Oxoglutarate <=> 3-Phosphonooxypyruvate + L-Glutamate (R04173, EC 2.6.1.52). Catalysed by phosphoserine aminotransferase: serC (SM116_13680).
3-Phosphonooxypyruvate <=> 3-Phospho-D-glycerate. 3-Phospho-D-glycerate + NAD+ <=> 3-Phosphonooxypyruvate + NADH + H+ (R01513, EC 1.1.1.95). Catalysed by D-3-phosphoglycerate dehydrogenase / 2-oxoglutarate reductase: serA (SM116_11170).
O-Phospho-L-serine => L-Cysteine. O-Phospho-L-serine + Hydrogen sulfide <=> L-Cysteine + Orthophosphate (R07274, EC 2.5.1.47). Catalysed by cysteine synthase: cysK.
(2R)-3-Sulfolactate <=> 3-Sulfopyruvate. (2R)-3-Sulfolactate + NAD+ <=> 3-Sulfopyruvate + NADH + H+ (R07136, EC 1.1.1.37). Catalysed by malate dehydrogenase: SM116_00595.

This pathway is Cysteine and methionine metabolism - Microbacterium rhizosphaerae.
KEGG pathway mrg00270
Class: Metabolism > Amino acid metabolism

[Modules complete in this genome]
Cysteine biosynthesis, serine => cysteine (M00021)
